# Cell wall organisation > hemicellulose > heteromannan > biosynthesis > mannan biosynthesis accessory protein

Organism: Solanum lycopersicum
Source: MapMan bin assignment (PLAZA 5.0)

Genes assigned to this bin (2):
- LOC101261246 (protein MANNAN SYNTHESIS-RELATED 1-like)
- LOC101263823 (protein MANNAN SYNTHESIS-RELATED 2)

Identifier: 21.2.3.1.2
Parent bin: Cell wall organisation > hemicellulose > heteromannan > biosynthesis
